Cholesterol metabolism in Leptidea sinapis

Class: Steroid metabolism. Proteins placed by automatic annotation (unreviewed entries).

Member: adrenodoxin-NADP(+) reductase (EC 1.18.1.6). Genes: LSINAPIS_LOCUS4356 (A0A5E4Q427)
  2 reduced [adrenodoxin] + NADP(+) + H(+) = 2 oxidized [adrenodoxin] + NADPH [RHEA:42312]
